Molybdopterin biosynthesis in Campylobacter gracilis RM3268

Class: Cofactor biosynthesis. Proteins placed by automatic annotation (unreviewed entries).

Member: molybdopterin synthase (EC 2.8.1.12). Genes: moaE (CAMGR0001_1856, C8PEF5)
  2 [molybdopterin-synthase sulfur-carrier protein]-C-terminal-Gly-aminoethanethioate + cyclic pyranopterin phosphate + H2O = molybdopterin + 2 [molybdopterin-synthase sulfur-carrier protein]-C-terminal Gly-Gly + 2 H(+) [RHEA:26333]
Member: molybdopterin adenylyltransferase (EC 2.7.7.75). Genes: CAMGR0001_1121 (C8PIS2)
  molybdopterin + ATP + H(+) = adenylyl-molybdopterin + diphosphate [RHEA:31331]
Member: molybdopterin molybdotransferase (EC 2.10.1.1). Genes: CAMGR0001_0958 (C8PGG5), CAMGR0001_2280 (C8PH92)
  adenylyl-molybdopterin + molybdate = Mo-molybdopterin + AMP + H(+) [RHEA:35047]
Member: GTP 3',8-cyclase (EC 4.1.99.22). Genes: moaA (CAMGR0001_2669, C8PF28)
  GTP + AH2 + S-adenosyl-L-methionine = (8S)-3',8-cyclo-7,8-dihydroguanosine 5'-triphosphate + 5'-deoxyadenosine + L-methionine + A + H(+) [RHEA:49576]
Member: cyclic pyranopterin monophosphate synthase (EC 4.6.1.17). Genes: moaC (CAMGR0001_0318, C8PKU5)
  (8S)-3',8-cyclo-7,8-dihydroguanosine 5'-triphosphate = cyclic pyranopterin phosphate + diphosphate [RHEA:49580]
